AGORA2 Paenibacillus lactis 154: Glycerophospholipid metabolism (part 2 of 2)
Organism: Paenibacillus lactis 154
190 reactions and 34 genes.
Reactions are grouped by the subsystem they have in other AGORA2 strains.

reaction | equation | compartment | EC | gene rule | PMID
IAHDGK: anteisoheptadecanoyl-Diacylglycerol kinase | 1,2-Dianteisoheptadecanoyl-sn-glycerol + ATP → ADP + H+ + 1,2-dianteisoheptadecanoyl-sn-glycerol 3-phosphate (14-methyl-hexadecanoyl, anteiso-C17) | cytoplasm | 2.7.1.107 | g.27495.CDS.2865 | -
G3PATI14: isotetradecanoyl-glycerol-3-phosphate O-acyltransferase | Glycerol 3-phosphate + H+ + fa1coa,Iso-C14:0 CoA Isotetradecanoyl-CoA → 1-isotetradecanoyl-sn-glycerol 3-phosphate (12-methyl-tridecanoyl, iso-C14) + CoA | cytoplasm | 2.3.1.15 | g.27495.CDS.2177 and g.27495.CDS.5214 | -
ACOAAGPATI14: isotetradecanoyl-1-acylglycerol-3-phosphate O-acyltransferase | 1-isotetradecanoyl-sn-glycerol 3-phosphate (12-methyl-tridecanoyl, iso-C14) + fa1coa,Iso-C14:0 CoA Isotetradecanoyl-CoA → CoA + H+ + 1,2-diisotetradecanoyl-sn-glycerol 3-phosphate (12-methyl-tridecanoyl, iso-C14) | cytoplasm | 2.3.1.51 | g.27495.CDS.2470 | -
DASYNI14: isotetradecanoyl-phosphatidate cytidylyltransferase | CTP + H+ + 1,2-diisotetradecanoyl-sn-glycerol 3-phosphate (12-methyl-tridecanoyl, iso-C14) → CDP-1,2-diisotetradecanoylglycerol (12-methyl-tridecanoyl, iso-C14) + Diphosphate | cytoplasm | 2.7.7.41 | g.27495.CDS.1808 | -
PGSAI14: isotetradecanoyl-CDPdiacylglycerolsn-glycerol-3-phosphate 3-phosphatidyltransferase | CDP-1,2-diisotetradecanoylglycerol (12-methyl-tridecanoyl, iso-C14) + Glycerol 3-phosphate → CMP + H+ + Phosphatidylglycerophosphate (12-methyltridecanoyl, iso-C14) | cytoplasm | 2.7.8.5 | g.27495.CDS.231 or g.27495.CDS.1624 | -
PGPPI14: isotetradecanoyl-Phosphatidylglycerophosphate phosphohydrolase | H2O + Phosphatidylglycerophosphate (12-methyltridecanoyl, iso-C14) → Phosphatidylglycerol (12-methyltridecanoyl, iso-C14) + phosphate | cytoplasm | 3.1.3.27 | g.27495.CDS.3589 | -
PSSAI14: isotetradecanoyl-CDPdiacylglycerol-serine O-phosphatidyltransferase | CDP-1,2-diisotetradecanoylglycerol (12-methyl-tridecanoyl, iso-C14) + L-serine → CMP + H+ + Phosphatidylserine (12-methyl-tridecanoyl, iso-C14) | cytoplasm | 2.7.8.8 | g.27495.CDS.5721 | -
PSDI14: isotetradecanoyl-phosphatidylserine decarboxylase | H+ + Phosphatidylserine (12-methyl-tridecanoyl, iso-C14) → CO2 + Phosphatidylethanolamine (12-methyl-tridecanoyl, iso-C14) | cytoplasm | 4.1.1.65 | g.27495.CDS.5390 | -
G3PATI15: isopentadecanoyl-glycerol-3-phosphate O-acyltransferase | Glycerol 3-phosphate + H+ + fa3coa,Iso-C15:0 CoA Isopentadecanoyl-CoA → 1-isopentadecanoyl-sn-glycerol 3-phosphate (13-methyl-tetradecanoyl, iso-C15) + CoA | cytoplasm | 2.3.1.15 | g.27495.CDS.5214 and g.27495.CDS.2177 | -
ACOAAGPATI15: isopentadecanoyl-1-acylglycerol-3-phosphate O-acyltransferase | 1-isopentadecanoyl-sn-glycerol 3-phosphate (13-methyl-tetradecanoyl, iso-C15) + fa3coa,Iso-C15:0 CoA Isopentadecanoyl-CoA → CoA + H+ + 1,2-diisopentadecanoyl-sn-glycerol 3-phosphate (13-methyl-tetradecanoyl, iso-C15) | cytoplasm | 2.3.1.51 | g.27495.CDS.2470 | -
DASYNI15: isopentadecanoyl-phosphatidate cytidylyltransferase | CTP + H+ + 1,2-diisopentadecanoyl-sn-glycerol 3-phosphate (13-methyl-tetradecanoyl, iso-C15) → CDP-1,2-diisopentadecanoylglycerol (13-methyl-tetradecanoyl, iso-C15) + Diphosphate | cytoplasm | 2.7.7.41 | g.27495.CDS.1808 | -
PGSAI15: isopentadecanoyl-CDPdiacylglycerolsn-glycerol-3-phosphate 3-phosphatidyltransferase | CDP-1,2-diisopentadecanoylglycerol (13-methyl-tetradecanoyl, iso-C15) + Glycerol 3-phosphate → CMP + H+ + Phosphatidylglycerophosphate (13-methyltetradecanoyl, iso-C15) | cytoplasm | 2.7.8.5 | g.27495.CDS.231 or g.27495.CDS.1624 | -
PGPPI15: isopentadecanoyl-Phosphatidylglycerophosphate phosphohydrolase | H2O + Phosphatidylglycerophosphate (13-methyltetradecanoyl, iso-C15) → Phosphatidylglycerol (13-methyltetradecanoyl, iso-C15) + phosphate | cytoplasm | 3.1.3.27 | g.27495.CDS.3589 | -
PSSAI15: isopentadecanoyl-CDPdiacylglycerol-serine O-phosphatidyltransferase | CDP-1,2-diisopentadecanoylglycerol (13-methyl-tetradecanoyl, iso-C15) + L-serine → CMP + H+ + Phosphatidylserine (13-methyl-tetradecanoyl, iso-C15) | cytoplasm | 2.7.8.8 | g.27495.CDS.5721 | -
PSDI15: isopentadecanoyl-phosphatidylserine decarboxylase | H+ + Phosphatidylserine (13-methyl-tetradecanoyl, iso-C15) → CO2 + Phosphatidylethanolamine (13-methyl-tetradecanoyl, iso-C15) | cytoplasm | 4.1.1.65 | g.27495.CDS.5390 | -
G3PATI16: isohexadecanoyl-glycerol-3-phosphate O-acyltransferase | Glycerol 3-phosphate + H+ + fa6coa,Iso-C16:0 CoA Isohexadecanoyl-CoA → 1-isohexadecanoyl-sn-glycerol 3-phosphate (14-methyl-pentadecanoyl, iso-C16) + CoA | cytoplasm | 2.3.1.15 | g.27495.CDS.2177 and g.27495.CDS.5214 | -
ACOAAGPATI16: isohexadecanoyl-1-acylglycerol-3-phosphate O-acyltransferase | 1-isohexadecanoyl-sn-glycerol 3-phosphate (14-methyl-pentadecanoyl, iso-C16) + fa6coa,Iso-C16:0 CoA Isohexadecanoyl-CoA → CoA + H+ + 1,2-diisohexadecanoyl-sn-glycerol 3-phosphate (14-methyl-pentadecanoyl, iso-C16) | cytoplasm | 2.3.1.51 | g.27495.CDS.2470 | -
DASYNI16: isohexadecanoyl-phosphatidate cytidylyltransferase | CTP + H+ + 1,2-diisohexadecanoyl-sn-glycerol 3-phosphate (14-methyl-pentadecanoyl, iso-C16) → CDP-1,2-diisohexadecanoylglycerol (14-methyl-pentadecanoyl, iso-C16) + Diphosphate | cytoplasm | 2.7.7.41 | g.27495.CDS.1808 | -
PGSAI16: isohexadecanoyl-CDPdiacylglycerolsn-glycerol-3-phosphate 3-phosphatidyltransferase | CDP-1,2-diisohexadecanoylglycerol (14-methyl-pentadecanoyl, iso-C16) + Glycerol 3-phosphate → CMP + H+ + Phosphatidylglycerophosphate (14-methylpentadecanoyl, iso-C16) | cytoplasm | 2.7.8.5 | g.27495.CDS.1624 or g.27495.CDS.231 | -
PGPPI16: isohexadecanoyl-Phosphatidylglycerophosphate phosphohydrolase | H2O + Phosphatidylglycerophosphate (14-methylpentadecanoyl, iso-C16) → Phosphatidylglycerol (14-methylpentadecanoyl, iso-C16) + phosphate | cytoplasm | 3.1.3.27 | g.27495.CDS.3589 | -
PSSAI16: isohexadecanoyl-CDPdiacylglycerol-serine O-phosphatidyltransferase | CDP-1,2-diisohexadecanoylglycerol (14-methyl-pentadecanoyl, iso-C16) + L-serine → CMP + H+ + Phosphatidylserine (14-methyl-pentadecanoyl, iso-C16) | cytoplasm | 2.7.8.8 | g.27495.CDS.5721 | -
PSDI16: isohexadecanoyl-phosphatidylserine decarboxylase | H+ + Phosphatidylserine (14-methyl-pentadecanoyl, iso-C16) → CO2 + Phosphatidylethanolamine (14-methyl-pentadecanoyl, iso-C16) | cytoplasm | 4.1.1.65 | g.27495.CDS.5390 | -
G3PATI17: isoheptadecanoyl-glycerol-3-phosphate O-acyltransferase | Glycerol 3-phosphate + fa11coa, Iso-C17:0 CoA Isoheptadecanoyl-CoA → 1-isoheptadecanoyl-sn-glycerol 3-phosphate (15-methyl-hexadecanoyl, iso-C17) + CoA | cytoplasm | 2.3.1.15 | g.27495.CDS.5214 and g.27495.CDS.2177 | -
ACOAAGPATI17: isoheptadecanoyl-1-acylglycerol-3-phosphate O-acyltransferase | 1-isoheptadecanoyl-sn-glycerol 3-phosphate (15-methyl-hexadecanoyl, iso-C17) + fa11coa, Iso-C17:0 CoA Isoheptadecanoyl-CoA → CoA + 1,2-diisoheptadecanoyl-sn-glycerol 3-phosphate (15-methyl-hexadecanoyl, iso-C17) | cytoplasm | 2.3.1.51 | g.27495.CDS.2470 | -
DASYNI17: isoheptadecanoyl-phosphatidate cytidylyltransferase | CTP + H+ + 1,2-diisoheptadecanoyl-sn-glycerol 3-phosphate (15-methyl-hexadecanoyl, iso-C17) → CDP-1,2-diisoheptadecanoylglycerol (15-methyl-hexadecanoyl, iso-C17) + Diphosphate | cytoplasm | 2.7.7.41 | g.27495.CDS.1808 | -
PGSAI17: isoheptadecanoyl-CDPdiacylglycerolsn-glycerol-3-phosphate 3-phosphatidyltransferase | CDP-1,2-diisoheptadecanoylglycerol (15-methyl-hexadecanoyl, iso-C17) + Glycerol 3-phosphate → CMP + H+ + Phosphatidylglycerophosphate (15-methyl-hexadecanoyl, iso-C17) | cytoplasm | 2.7.8.5 | g.27495.CDS.1624 or g.27495.CDS.231 | -
PGPPI17: isoheptadecanoyl-Phosphatidylglycerophosphate phosphohydrolase | H2O + Phosphatidylglycerophosphate (15-methyl-hexadecanoyl, iso-C17) → Phosphatidylglycerol (15-methyl-hexadecanoyl, iso-C17) + phosphate | cytoplasm | 3.1.3.27 | g.27495.CDS.3589 | -
PSSAI17: isoheptadecanoyl-CDPdiacylglycerol-serine O-phosphatidyltransferase | CDP-1,2-diisoheptadecanoylglycerol (15-methyl-hexadecanoyl, iso-C17) + L-serine → CMP + H+ + Phosphatidylserine (15-methyl-hexadecanoyl, iso-C17) | cytoplasm | 2.7.8.8 | g.27495.CDS.5721 | -
PSDI17: isoheptadecanoyl-phosphatidylserine decarboxylase | H+ + Phosphatidylserine (15-methyl-hexadecanoyl, iso-C17) → CO2 + Phosphatidylethanolamine (15-methyl-hexadecanoyl, iso-C17) | cytoplasm | 4.1.1.65 | g.27495.CDS.5390 | -
PAI17P: isoheptadecanoyl-phosphatidic acid phosphatase | H2O + 1,2-diisoheptadecanoyl-sn-glycerol 3-phosphate (15-methyl-hexadecanoyl, iso-C17) → 1,2-Diisoheptadecanoyl-sn-glycerol + phosphate | cytoplasm | 3.1.3.4 | - | -
IHDGK: isoheptadecanoyl-Diacylglycerol kinase | 1,2-Diisoheptadecanoyl-sn-glycerol + ATP → ADP + H+ + 1,2-diisoheptadecanoyl-sn-glycerol 3-phosphate (15-methyl-hexadecanoyl, iso-C17) | cytoplasm | 2.7.1.107 | g.27495.CDS.2865 | -
G3PCT: glycerol-3-phosphate cytidylyltransferase | CTP + Glycerol 3-phosphate + H+ → CDPglycerol + Diphosphate | cytoplasm | 2.7.7.39 | - | -
G3PD1: Glycerol-3-Phosphate Dehydrogenase (NAD) | Glycerol 3-phosphate + NAD+ ⇌ Dihydroxyacetone phosphate + H+ + NADH | cytoplasm | 1.1.1.94 | g.27495.CDS.2557 or g.27495.CDS.2557 | -
ALKP: Alkaline Phosphatase | Dihydroxyacetone phosphate + H2O → glycerone + phosphate | cytoplasm | 3.1.3.1 | g.27495.CDS.5116 | -
DHAK: dihydroxyacetone kinase | ATP + glycerone → ADP + Dihydroxyacetone phosphate + H+ | cytoplasm | 2.7.1.29 | g.27495.CDS.2455 | -
G3PD2: glycerol-3-phosphate dehydrogenase (NADP) | Glycerol 3-phosphate + NADP+ → Dihydroxyacetone phosphate + H+ + NADPH | cytoplasm | 1.1.1.94 | g.27495.CDS.2557 or g.27495.CDS.2557 | -
G3PD5: glycerol-3-phosphate dehydrogenase (ubiquinone-8) | Glycerol 3-phosphate + Ubiquinone-8 → Dihydroxyacetone phosphate + Ubiquinol-8 | cytoplasm | 1.1.99.5 | g.27495.CDS.81 or g.27495.CDS.5760 | -
G3PD6: glycerol-3-phosphate dehydrogenase (menaquinone-8) | Glycerol 3-phosphate + Menaquinone 8 → Dihydroxyacetone phosphate + Menaquinol 8 | cytoplasm | 1.1.99.5 | g.27495.CDS.5760 or g.27495.CDS.81 | -
G3PD7: glycerol-3-phosphate dehydrogenase (demethylmenaquinone-8) | 2-Demethylmenaquinone 8 + Glycerol 3-phosphate → 2-Demethylmenaquinol 8 + Dihydroxyacetone phosphate | cytoplasm | 1.1.99.5 | g.27495.CDS.5760 or g.27495.CDS.81 | -
G3PD8i: glycerol 3 phosphate dehydrogenase FAD irreversible | FAD + Glycerol 3-phosphate → Dihydroxyacetone phosphate + FADH2 | cytoplasm | - | g.27495.CDS.81 or g.27495.CDS.5760 | -
PSSA140: Phosphatidylserine syntase (n-C14:0) | CDP-1,2-ditetradecanoylglycerol + L-serine → CMP + H+ + phosphatidylserine (ditetradecanoyl, n-C14:0) | cytoplasm | 2.7.8.8 | g.27495.CDS.5721 | -
PSD140: Phosphatidylserine decarboxylase (n-C14:0) | H+ + phosphatidylserine (ditetradecanoyl, n-C14:0) → CO2 + phosphatidylethanolamine (ditetradecanoyl, n-C14:0) | cytoplasm | 4.1.1.65 | g.27495.CDS.5390 | -
AIPDUDPMG: anteisopentadecanoyl-UDP-glucosyltransferase (monoglucosyl) | 1,2-Dianteisopentadecanoyl-sn-glycerol + UDPglucose ⇌ H+ + Monoglucosyl-1,2 dianteisopentadecanoylglycerol + UDP | cytoplasm | - | g.27495.CDS.2909 or g.27495.CDS.5849 or g.27495.CDS.848 | -
AIPDUDPG: anteisopentadecanoyl-UDP-glucosyltransferase (diglucosyl) | Monoglucosyl-1,2 dianteisopentadecanoylglycerol + UDPglucose ⇌ Diglucosyl-1,2 dianteisopentadecanoylglycerol + H+ + UDP | cytoplasm | - | g.27495.CDS.848 or g.27495.CDS.5849 or g.27495.CDS.2909 | -
DAGK120: diacylglycerol kinase (n-C12:0) | 1,2-Diacyl-sn-glycerol (didodecanoyl, n-C12:0) + ATP → ADP + H+ + 1,2-didodecanoyl-sn-glycerol 3-phosphate | cytoplasm | 2.7.1.107 | g.27495.CDS.2865 | -
DAGK140: diacylglycerol kinase (n-C14:0) | 1,2-Diacyl-sn-glycerol (ditetradecanoyl, n-C14:0) + ATP → ADP + H+ + 1,2-ditetradecanoyl-sn-glycerol 3-phosphate | cytoplasm | 2.7.1.107 | g.27495.CDS.2865 | -
DAGK141: diacylglycerol kinase (n-C14:1) | 1,2-Diacyl-sn-glycerol (ditetradec-7-enoyl, n-C14:1) + ATP → ADP + H+ + 1,2-ditetradec-7-enoyl-sn-glycerol 3-phosphate | cytoplasm | 2.7.1.107 | g.27495.CDS.2865 | -
DAGK160: diacylglycerol kinase (n-C16:0) | 1,2-Diacyl-sn-glycerol (dihexadecanoyl, n-C16:0) + ATP → ADP + H+ + 1,2-dihexadecanoyl-sn-glycerol 3-phosphate | cytoplasm | 2.7.1.107 | g.27495.CDS.2865 | -
DAGK161: diacylglycerol kinase (n-C16:1) | 1,2-Diacyl-sn-glycerol (dihexadec-9-enoyl, n-C16:1) + ATP → ADP + H+ + 1,2-dihexadec-9-enoyl-sn-glycerol 3-phosphate | cytoplasm | 2.7.1.107 | g.27495.CDS.2865 | -
DAGK180: diacylglycerol kinase (n-C18:0) | 1,2-Diacyl-sn-glycerol (dioctadecanoyl, n-C18:0) + ATP → ADP + H+ + 1,2-dioctadecanoyl-sn-glycerol 3-phosphate | cytoplasm | 2.7.1.107 | g.27495.CDS.2865 | -
DAGK181: diacylglycerol kinase (n-C18:1) | 1,2-Diacyl-sn-glycerol (dioctadec-11-enoyl, n-C18:1) + ATP → ADP + H+ + 1,2-dioctadec-11-enoyl-sn-glycerol 3-phosphate | cytoplasm | 2.7.1.107 | g.27495.CDS.2865 | -
GPDDA1: Glycerophosphodiester Phosphodiesterase (Glycerophosphocholine) | sn-Glycero-3-phosphocholine + H2O → Choline + Glycerol 3-phosphate + H+ | cytoplasm | 3.1.4.2, 3.1.4.46 | g.27495.CDS.5177 or g.27495.CDS.2431 or g.27495.CDS.1072 or g.27495.CDS.5674 or g.27495.CDS.2930 or g.27495.CDS.4988 or g.27495.CDS.3197 or g.27495.CDS.4029 or g.27495.CDS.776 | -
IAPDGK: anteisopentadecanoyl-Diacylglycerol kinase | 1,2-Dianteisopentadecanoyl-sn-glycerol + ATP → ADP + H+ + 1,2-dianteisopentadecanoyl-sn-glycerol 3-phosphate (12-methyl-tetradecanoyl, anteiso-C15) | cytoplasm | 2.7.1.107 | g.27495.CDS.2865 | -
IHXDGK: isohexadecanoyl-Diacylglycerol kinase | 1,2-Diisohexadecanoyl-sn-glycerol + ATP → ADP + H+ + 1,2-diisohexadecanoyl-sn-glycerol 3-phosphate (14-methyl-pentadecanoyl, iso-C16) | cytoplasm | 2.7.1.107 | g.27495.CDS.2865 | -
IPDGK: isopentadecanoyl-Diacylglycerol kinase | 1,2-Diisopentadecanoyl-sn-glycerol + ATP → ADP + H+ + 1,2-diisopentadecanoyl-sn-glycerol 3-phosphate (13-methyl-tetradecanoyl, iso-C15) | cytoplasm | 2.7.1.107 | g.27495.CDS.2865 | -
ITDGK: isotetradecanoyl-Diacylglycerol kinase | 1,2-Diisotetradecanoyl-sn-glycerol + ATP → ADP + H+ + 1,2-diisotetradecanoyl-sn-glycerol 3-phosphate (12-methyl-tridecanoyl, iso-C14) | cytoplasm | 2.7.1.107 | g.27495.CDS.2865 | -
LPLIPAL1E120: Lysophospholipase L1 (2-acylglycerophosphoethanolamine, n-C12:0) | 1-Acyl-sn-glycero-3-phosphoethanolamine (n-C12:0) + H2O → laurate + sn-Glycero-3-phosphoethanolamine + H+ | cytoplasm | 3.1.1.5 | g.27495.CDS.599 | -
GPDDA2: Glycerophosphodiester phosphodiesterase (Glycerophosphoethanolamine) | sn-Glycero-3-phosphoethanolamine + H2O → Ethanolamine + Glycerol 3-phosphate + H+ | cytoplasm | 3.1.4.46 | g.27495.CDS.3197 or g.27495.CDS.776 or g.27495.CDS.4029 or g.27495.CDS.5674 or g.27495.CDS.2930 or g.27495.CDS.4988 or g.27495.CDS.2431 or g.27495.CDS.5177 or g.27495.CDS.1072 | -
LPLIPAL1E140: Lysophospholipase L1 (2-acylglycerophosphoethanolamine, n-C14:0) | 1-Acyl-sn-glycero-3-phosphoethanolamine (n-C14:0) + H2O → sn-Glycero-3-phosphoethanolamine + H+ + tetradecanoate (n-C14:0) | cytoplasm | 3.1.1.5 | g.27495.CDS.599 | -
LPLIPAL1E141: Lysophospholipase L1 (2-acylglycerophosphoethanolamine, n-C14:1) | 1-Acyl-sn-glycero-3-phosphoethanolamine (n-C14:1) + H2O → sn-Glycero-3-phosphoethanolamine + H+ + tetradecenoate (n-C14:1) | cytoplasm | 3.1.1.5 | g.27495.CDS.599 | -
LPLIPAL1E160: Lysophospholipase L1 (2-acylglycerophosphoethanolamine, n-C16:0) | 1-Acyl-sn-glycero-3-phosphoethanolamine (n-C16:0) + H2O → sn-Glycero-3-phosphoethanolamine + H+ + Hexadecanoate (n-C16:0) | cytoplasm | 3.1.1.5 | g.27495.CDS.599 | -
LPLIPAL1E161: Lysophospholipase L1 (2-acylglycerophosphoethanolamine, n-C16:1) | 1-Acyl-sn-glycero-3-phosphoethanolamine (n-C16:1) + H2O → sn-Glycero-3-phosphoethanolamine + H+ + Hexadecenoate (n-C16:1) | cytoplasm | 3.1.1.5 | g.27495.CDS.599 | -
LPLIPAL1E180: Lysophospholipase L1 (2-acylglycerophosphoethanolamine, n-C18:0) | 1-Acyl-sn-glycero-3-phosphoethanolamine (n-C18:0) + H2O → sn-Glycero-3-phosphoethanolamine + H+ + octadecanoate (n-C18:0) | cytoplasm | 3.1.1.5 | g.27495.CDS.599 | -
LPLIPAL1E181: Lysophospholipase L1 (2-acylglycerophosphoethanolamine, n-C18:1) | 1-Acyl-sn-glycero-3-phosphoethanolamine (n-C18:1) + H2O → sn-Glycero-3-phosphoethanolamine + H+ + octadecenoate (n-C18:1) | cytoplasm | 3.1.1.5 | g.27495.CDS.599 | -
LPLIPAL1G120: Lysophospholipase L1 (2-acylglycerophosphoglycerol, n-C12:0) | 1-Acyl-sn-glycero-3-phosphoglycerol (n-C12:0) + H2O → laurate + Glycerophosphoglycerol + H+ | cytoplasm | 3.1.1.5 | g.27495.CDS.599 | -
GPDDA4: Glycerophosphodiester phosphodiesterase (Glycerophosphoglycerol) | Glycerophosphoglycerol + H2O → Glycerol 3-phosphate + Glycerol + H+ | cytoplasm | 3.1.4.46 | g.27495.CDS.4029 or g.27495.CDS.776 or g.27495.CDS.3197 or g.27495.CDS.2930 or g.27495.CDS.4988 or g.27495.CDS.5674 or g.27495.CDS.1072 or g.27495.CDS.5177 or g.27495.CDS.2431 | -
LPLIPAL1G140: Lysophospholipase L1 (2-acylglycerophosphoglycerol, n-C14:0) | 1-Acyl-sn-glycero-3-phosphoglycerol (n-C14:0) + H2O → Glycerophosphoglycerol + H+ + tetradecanoate (n-C14:0) | cytoplasm | 3.1.1.5 | g.27495.CDS.599 | -
LPLIPAL1G141: Lysophospholipase L1 (2-acylglycerophosphoglycerol, n-C14:1) | 1-Acyl-sn-glycero-3-phosphoglycerol (n-C14:1) + H2O → Glycerophosphoglycerol + H+ + tetradecenoate (n-C14:1) | cytoplasm | 3.1.1.5 | g.27495.CDS.599 | -
LPLIPAL1G160: Lysophospholipase L1 (2-acylglycerophosphoglycerol, n-C16:0) | 1-Acyl-sn-glycero-3-phosphoglycerol (n-C16:0) + H2O → Glycerophosphoglycerol + H+ + Hexadecanoate (n-C16:0) | cytoplasm | 3.1.1.5 | g.27495.CDS.599 | -
LPLIPAL1G161: Lysophospholipase L1 (2-acylglycerophosphoglycerol, n-C16:1) | 1-Acyl-sn-glycero-3-phosphoglycerol (n-C16:1) + H2O → Glycerophosphoglycerol + H+ + Hexadecenoate (n-C16:1) | cytoplasm | 3.1.1.5 | g.27495.CDS.599 | -
LPLIPAL1G180: Lysophospholipase L1 (2-acylglycerophosphoglycerol, n-C18:0) | 1-Acyl-sn-glycero-3-phosphoglycerol (n-C18:0) + H2O → Glycerophosphoglycerol + H+ + octadecanoate (n-C18:0) | cytoplasm | 3.1.1.5 | g.27495.CDS.599 | -
LPLIPAL1G181: Lysophospholipase L1 (2-acylglycerophosphoglycerol, n-C18:1) | 1-Acyl-sn-glycero-3-phosphoglycerol (n-C18:1) + H2O → Glycerophosphoglycerol + H+ + octadecenoate (n-C18:1) | cytoplasm | 3.1.1.5 | g.27495.CDS.599 | -
LPLIPAL2A120: Lysophospholipase L2 (2-acylglycerophosphotidate, n-C12:0) | 2-dodecanoyl-sn-glycerol 3-phosphate + H2O → laurate + Glycerol 3-phosphate + 2 H+ | cytoplasm | 3.1.1.5 | g.27495.CDS.599 | -
LPLIPAL2A140: Lysophospholipase L2 (2-acylglycerophosphotidate, n-C14:0) | 2-tetradecanoyl-sn-glycerol 3-phosphate + H2O → Glycerol 3-phosphate + 2 H+ + tetradecanoate (n-C14:0) | cytoplasm | 3.1.1.5 | g.27495.CDS.599 | -
LPLIPAL2A141: Lysophospholipase L2 (2-acylglycerophosphotidate, n-C14:1) | 2-tetradec-7-enoyl-sn-glycerol 3-phosphate + H2O → Glycerol 3-phosphate + 2 H+ + tetradecenoate (n-C14:1) | cytoplasm | 3.1.1.5 | g.27495.CDS.599 | -
LPLIPAL2A160: Lysophospholipase L2 (2-acylglycerophosphotidate, n-C16:0) | 2-hexadecanoyl-sn-glycerol 3-phosphate + H2O → Glycerol 3-phosphate + 2 H+ + Hexadecanoate (n-C16:0) | cytoplasm | 3.1.1.5 | g.27495.CDS.599 | -
LPLIPAL2A161: Lysophospholipase L2 (2-acylglycerophosphotidate, n-C16:1) | 2-hexadec-9-enoyl-sn-glycerol 3-phosphate + H2O → Glycerol 3-phosphate + 2 H+ + Hexadecenoate (n-C16:1) | cytoplasm | 3.1.1.5 | g.27495.CDS.599 | -
LPLIPAL2A180: Lysophospholipase L2 (2-acylglycerophosphotidate, n-C18:0) | 2-octadecanoyl-sn-glycerol 3-phosphate + H2O → Glycerol 3-phosphate + 2 H+ + octadecanoate (n-C18:0) | cytoplasm | 3.1.1.5 | g.27495.CDS.599 | -
LPLIPAL2A181: Lysophospholipase L2 (2-acylglycerophosphotidate, n-C18:1) | 2-octadec-11-enoyl-sn-glycerol 3-phosphate + H2O → Glycerol 3-phosphate + 2 H+ + octadecenoate (n-C18:1) | cytoplasm | 3.1.1.5 | g.27495.CDS.599 | -
LPLIPAL2E120: Lysophospholipase L2 (2-acylglycerophosphoethanolamine, n-C12:0) | 2-Acyl-sn-glycero-3-phosphoethanolamine (n-C12:0) + H2O → laurate + sn-Glycero-3-phosphoethanolamine + H+ | cytoplasm | 3.1.1.5 | g.27495.CDS.599 | -
LPLIPAL2E140: Lysophospholipase L2 (2-acylglycerophosphoethanolamine, n-C14:0) | 2-Acyl-sn-glycero-3-phosphoethanolamine (n-C14:0) + H2O → sn-Glycero-3-phosphoethanolamine + H+ + tetradecanoate (n-C14:0) | cytoplasm | 3.1.1.5 | g.27495.CDS.599 | -
LPLIPAL2E141: Lysophospholipase L2 (2-acylglycerophosphoethanolamine, n-C14:1) | 2-Acyl-sn-glycero-3-phosphoethanolamine (n-C14:1) + H2O → sn-Glycero-3-phosphoethanolamine + H+ + tetradecenoate (n-C14:1) | cytoplasm | 3.1.1.5 | g.27495.CDS.599 | -
LPLIPAL2E160: Lysophospholipase L2 (2-acylglycerophosphoethanolamine, n-C16:0) | 2-Acyl-sn-glycero-3-phosphoethanolamine (n-C16:0) + H2O → sn-Glycero-3-phosphoethanolamine + H+ + Hexadecanoate (n-C16:0) | cytoplasm | 3.1.1.5 | g.27495.CDS.599 | -
LPLIPAL2E161: Lysophospholipase L2 (2-acylglycerophosphoethanolamine, n-C16:1) | 2-Acyl-sn-glycero-3-phosphoethanolamine (n-C16:1) + H2O → sn-Glycero-3-phosphoethanolamine + H+ + Hexadecenoate (n-C16:1) | cytoplasm | 3.1.1.5 | g.27495.CDS.599 | -
LPLIPAL2E180: Lysophospholipase L2 (2-acylglycerophosphoethanolamine, n-C18:0) | 2-Acyl-sn-glycero-3-phosphoethanolamine (n-C18:0) + H2O → sn-Glycero-3-phosphoethanolamine + H+ + octadecanoate (n-C18:0) | cytoplasm | 3.1.1.5 | g.27495.CDS.599 | -
LPLIPAL2E181: Lysophospholipase L2 (2-acylglycerophosphoethanolamine, n-C18:1) | 2-Acyl-sn-glycero-3-phosphoethanolamine (n-C18:1) + H2O → sn-Glycero-3-phosphoethanolamine + H+ + octadecenoate (n-C18:1) | cytoplasm | 3.1.1.5 | g.27495.CDS.599 | -
LPLIPAL2G120: Lysophospholipase L2 (2-acylglycerophosphoglycerol, n-C12:0) | 2-Acyl-sn-glycero-3-phosphoglycerol (n-C12:0) + H2O → laurate + Glycerophosphoglycerol + H+ | cytoplasm | 3.1.1.5 | g.27495.CDS.599 | -
LPLIPAL2G140: Lysophospholipase L2 (2-acylglycerophosphoglycerol, n-C14:0) | 2-Acyl-sn-glycero-3-phosphoglycerol (n-C14:0) + H2O → Glycerophosphoglycerol + H+ + tetradecanoate (n-C14:0) | cytoplasm | 3.1.1.5 | g.27495.CDS.599 | -
LPLIPAL2G141: Lysophospholipase L2 (2-acylglycerophosphoglycerol, n-C14:1) | 2-Acyl-sn-glycero-3-phosphoglycerol (n-C14:1) + H2O → Glycerophosphoglycerol + H+ + tetradecenoate (n-C14:1) | cytoplasm | 3.1.1.5 | g.27495.CDS.599 | -
LPLIPAL2G160: Lysophospholipase L2 (2-acylglycerophosphoglycerol, n-C16:0) | 2-Acyl-sn-glycero-3-phosphoglycerol (n-C16:0) + H2O → Glycerophosphoglycerol + H+ + Hexadecanoate (n-C16:0) | cytoplasm | 3.1.1.5 | g.27495.CDS.599 | -
LPLIPAL2G161: Lysophospholipase L2 (2-acylglycerophosphoglycerol, n-C16:1) | 2-Acyl-sn-glycero-3-phosphoglycerol (n-C16:1) + H2O → Glycerophosphoglycerol + H+ + Hexadecenoate (n-C16:1) | cytoplasm | 3.1.1.5 | g.27495.CDS.599 | -
LPLIPAL2G180: Lysophospholipase L2 (2-acylglycerophosphoglycerol, n-C18:0) | 2-Acyl-sn-glycero-3-phosphoglycerol (n-C18:0) + H2O → Glycerophosphoglycerol + H+ + octadecanoate (n-C18:0) | cytoplasm | 3.1.1.5 | g.27495.CDS.599 | -
LPLIPAL2G181: Lysophospholipase L2 (2-acylglycerophosphoglycerol, n-C18:1) | 2-Acyl-sn-glycero-3-phosphoglycerol (n-C18:1) + H2O → Glycerophosphoglycerol + H+ + octadecenoate (n-C18:1) | cytoplasm | 3.1.1.5 | g.27495.CDS.599 | -
PETHCT: Phosphoethanolamine Cytidyltransferase | CTP + O-phosphonatoethanaminium(1-) + H+ → CDP-ethanolamine(1-) + Diphosphate | cytoplasm | 2.7.7.14 | g.27495.CDS.2835 | -